Fatty acid biosynthesis in Diaphorobacter ruginosibacter

Class: Lipid metabolism. Proteins placed by automatic annotation (unreviewed entries).

Member: enoyl-[acyl-carrier-protein] reductase (NADH) (EC 1.3.1.9). Genes: fabI (H9K76_10345, A0A7G9RU64)
  a 2,3-saturated acyl-[ACP] + NAD(+) = a (2E)-enoyl-[ACP] + NADH + H(+) [RHEA:10240]
Member: beta-ketoacyl-[acyl-carrier-protein] synthase III (EC 2.3.1.180). Genes: fabH (H9K76_17510, A0A7G9RL56)
  malonyl-[ACP] + acetyl-CoA + H(+) = 3-oxobutanoyl-[ACP] + CO2 + CoA [RHEA:12080]
Member: 3-hydroxyacyl-[acyl-carrier-protein] dehydratase (EC 4.2.1.59). Genes: fabA (H9K76_02710, A0A7G9RQD9)
  a (3R)-hydroxyacyl-[ACP] = a (2E)-enoyl-[ACP] + H2O [RHEA:13097]
Member: 3-oxoacyl-[acyl-carrier-protein] reductase (EC 1.1.1.100). Genes: fabG (H9K76_17500, A0A7G9RL54)
  a (3R)-hydroxyacyl-[ACP] + NADP(+) = a 3-oxoacyl-[ACP] + NADPH + H(+) [RHEA:17397]
Member: beta-ketoacyl-[acyl-carrier-protein] synthase I (EC 2.3.1.41); beta-ketoacyl-[acyl-carrier-protein] synthase II (EC 2.3.1.179). Genes: fabF (H9K76_17490, A0A7G9RL52), fabF (H9K76_09585, A0A7G9RTU0)
  a fatty acyl-[ACP] + malonyl-[ACP] + H(+) = a 3-oxoacyl-[ACP] + holo-[ACP] + CO2 [RHEA:22836]
  (9Z)-hexadecenoyl-[ACP] + malonyl-[ACP] + H(+) = 3-oxo-(11Z)-octadecenoyl-[ACP] + holo-[ACP] + CO2 [RHEA:55040]
Other members. Genes: acpP (H9K76_17495, A0A7G9RL53), H9K76_19555 (A0A7G9RM63), accB (H9K76_10280, A0A7G9RU55)
